RNA biosynthesis > RNA polymerase II-dependent transcription > transcription initiation > TFIIh basal transcription factor complex > CAK kinase module
Trifolium pratense, MapMan bin assignment (PLAZA 5.0)

Identifier: 15.3.3.5.2
Parent bin: RNA biosynthesis > RNA polymerase II-dependent transcription > transcription initiation > TFIIh basal transcription factor complex
Child terms with annotated genes: RNA biosynthesis > RNA polymerase II-dependent transcription > transcription initiation > TFIIh basal transcription factor complex > CAK kinase module > cyclin component (1); RNA biosynthesis > RNA polymerase II-dependent transcription > transcription initiation > TFIIh basal transcription factor complex > CAK kinase module > cyclin-dependent kinase component (2); RNA biosynthesis > RNA polymerase II-dependent transcription > transcription initiation > TFIIh basal transcription factor complex > CAK kinase module > scaffolding component TFB3 (1)

RNA biosynthesis > RNA polymerase II-dependent transcription > transcription initiation > TFIIh basal transcription factor complex > CAK kinase module > cyclin component (1):
TPR.G6101

RNA biosynthesis > RNA polymerase II-dependent transcription > transcription initiation > TFIIh basal transcription factor complex > CAK kinase module > cyclin-dependent kinase component (2):
TPR.G6102 TPR.G22790

RNA biosynthesis > RNA polymerase II-dependent transcription > transcription initiation > TFIIh basal transcription factor complex > CAK kinase module > scaffolding component TFB3 (1):
- TPR.G14135
